Pathway: Thiamine metabolism - Owenweeksia hongkongensis
KEGG pathway oho00730
Organism: Owenweeksia hongkongensis (Prokaryotes > Bacteria > Bacteroidota > Owenweeksia)
Derived from the reference map by orthology, which does not show that the pathway is active here.
Class: Metabolism > Metabolism of cofactors and vitamins

Reactions
- 4-Amino-5-hydroxymethyl-2-methylpyrimidine diphosphate + 2-(2-Carboxy-4-methylthiazol-5-yl)ethyl phosphate => Thiamin monophosphate. 4-Amino-5-hydroxymethyl-2-methylpyrimidine diphosphate + 2-(2-Carboxy-4-methylthiazol-5-yl)ethyl phosphate <=> Thiamin monophosphate + Diphosphate + CO2 (R10712, EC 2.5.1.3). Catalysed by thiamine-phosphate pyrophosphorylase: Oweho_3282.
- Thiamin monophosphate => Thiamin diphosphate. ATP + Thiamin monophosphate <=> ADP + Thiamin diphosphate (R00617, EC 2.7.4.16). Catalysed by thiamine-monophosphate kinase: Oweho_2658.
- Glycine => Iminoglycine. Glycine + Oxygen <=> Iminoglycine + Hydrogen peroxide (R07463, EC 1.4.3.19). Catalysed by glycine oxidase: Oweho_2797.
- Thiamin monophosphate => Thiamine. Thiamin monophosphate + H2O <=> Thiamine + Orthophosphate (R02135, EC 3.1.3.1, 3.1.3.100). Catalysed by alkaline phosphatase: Oweho_3394; ribosome biogenesis GTPase / thiamine phosphate phosphatase: Oweho_2845.
- 4-Amino-5-hydroxymethyl-2-methylpyrimidine diphosphate + 4-Methyl-5-(2-phosphooxyethyl)thiazole => Thiamin monophosphate. 4-Amino-5-hydroxymethyl-2-methylpyrimidine diphosphate + 4-Methyl-5-(2-phosphooxyethyl)thiazole <=> Diphosphate + Thiamin monophosphate (R03223, EC 2.5.1.3). Catalysed by thiamine-phosphate pyrophosphorylase: Oweho_3282.
- Thiamin diphosphate => Thiamin monophosphate. Thiamin diphosphate + H2O <=> Thiamin monophosphate + Orthophosphate (R00615, EC 3.6.1.-). Catalysed by ribosome biogenesis GTPase / thiamine phosphate phosphatase: Oweho_2845.
- Thiamin diphosphate => Thiamin triphosphate. Thiamin diphosphate + ADP <=> Thiamin triphosphate + AMP (R11319, EC 2.7.4.3). Catalysed by adenylate kinase: Oweho_3548.
- D-Glyceraldehyde 3-phosphate + Pyruvate => 1-Deoxy-D-xylulose 5-phosphate. Pyruvate + D-Glyceraldehyde 3-phosphate <=> 1-Deoxy-D-xylulose 5-phosphate + CO2 (R05636, EC 2.2.1.7). Catalysed by 1-deoxy-D-xylulose-5-phosphate synthase: Oweho_2199.
- [Enzyme]-cysteine + L-Cysteine => [Enzyme]-S-sulfanylcysteine. [Enzyme]-cysteine + L-Cysteine <=> [Enzyme]-S-sulfanylcysteine + L-Alanine (R07460, EC 2.8.1.7). Catalysed by cysteine desulfurase: Oweho_1205.
